MapMan bin: Lipid metabolism > lipid degradation > fatty acid degradation > glyoxylate cycle > malate synthase
Species: Secale cereale
Database: MapMan bin assignment (PLAZA 5.0)
Identifier: 5.7.3.6.4
Parent bin: Lipid metabolism > lipid degradation > fatty acid degradation > glyoxylate cycle

Genes assigned to this bin (3):
- GWHGASIY043087
- GWHGASIY009392
- GWHGASIY009389
